Pathway: Cyanoamino acid metabolism - Nitratireductor rhodophyticola
KEGG pathway nrh00460
Organism: Nitratireductor rhodophyticola (Prokaryotes > Bacteria > Alphaproteobacteria > Nitratireductor)
Projected from a reference pathway through KEGG orthologs, so not all of it need apply to this organism.
Class: Metabolism > Metabolism of other amino acids

## Reactions
- Formamide => Ammonia. Formamide + H2O <=> Formate + Ammonia (R00524, EC 3.5.1.49). Catalysed by formamidase: fmdA (T8J41_03110).
- alpha-Aminopropiononitrile => Alanine. alpha-Aminopropiononitrile + 2 H2O <=> Alanine + Ammonia (R03542, EC 3.5.5.1). Catalysed by nitrilase: T8J41_02290.
- gamma-Amino-gamma-cyanobutanoate => Glutamate. gamma-Amino-gamma-cyanobutanoate + 2 H2O <=> Glutamate + Ammonia (R01887, EC 3.5.5.1). Catalysed by nitrilase: T8J41_02290.
- L-Asparagine => L-Aspartate. L-Asparagine + H2O <=> L-Aspartate + Ammonia (R00485, EC 3.5.1.1). Catalysed by L-asparaginase: T8J41_09470.
- 3-Cyano-L-alanine => gamma-Glutamyl-beta-cyanoalanine. 3-Cyano-L-alanine + L-Glutamate <=> gamma-Glutamyl-beta-cyanoalanine + H2O (R03970, EC 2.3.2.2). Catalysed by gamma-glutamyltranspeptidase / glutathione hydrolase: ggt (T8J41_17295).
- 3-Aminopropiononitrile => gamma-Glutamyl-beta-aminopropiononitrile. 3-Aminopropiononitrile + L-Glutamate <=> gamma-Glutamyl-beta-aminopropiononitrile + H2O (R03971, EC 2.3.2.2). Catalysed by gamma-glutamyltranspeptidase / glutathione hydrolase: ggt.
- Dhurrin => (S)-4-Hydroxymandelonitrile. Dhurrin + H2O <=> (S)-4-Hydroxymandelonitrile + beta-D-Glucose (R10035, EC 3.2.1.21). Catalysed by beta-glucosidase: T8J41_10965.
- Glycine <=> L-Serine. 5,10-Methylenetetrahydrofolate + Glycine + H2O <=> Tetrahydrofolate + L-Serine (R00945, EC 2.1.2.1). Catalysed by glycine hydroxymethyltransferase: glyA (T8J41_17665).
- Prunasin => Mandelonitrile. Prunasin + H2O <=> Mandelonitrile + D-Glucose (R02558, EC 3.2.1.21). Catalysed by beta-glucosidase: T8J41_10965.
- Amygdalin => Prunasin. Prunasin + D-Glucose <=> Amygdalin + H2O (R02985, EC 3.2.1.21). Catalysed by beta-glucosidase: T8J41_10965.
- Lotaustralin => (2R)-2-Hydroxy-2-methylbutanenitrile. Lotaustralin + H2O <=> (2R)-2-Hydroxy-2-methylbutanenitrile + beta-D-Glucose (R10039, EC 3.2.1.21). Catalysed by beta-glucosidase: T8J41_10965.
- Linamarin => Acetone cyanohydrin. Linamarin + H2O <=> Acetone cyanohydrin + beta-D-Glucose (R10040, EC 3.2.1.21). Catalysed by beta-glucosidase: T8J41_10965.
